A KEGG organism pathway
Organism: Francisella noatunensis subsp. noatunensis (Prokaryotes > Bacteria > other Gammaproteobacteria > Francisella)
Genes are placed on KEGG's reference pathway by orthology. The organism may not use every step.

[Reactions]
* 3-Hydroxyanthranilate => Cinnavalininate. 2 3-Hydroxyanthranilate + 4 Oxygen <=> Cinnavalininate + 2 Superoxide + 2 Hydrogen peroxide + 2 H+ (R02670, EC 1.11.1.21). Catalysed by catalase-peroxidase: katG (FSC774_01790).
* 2-Oxoadipate => Glutaryl-CoA. 2-Oxoadipate + CoA + NAD+ <=> Glutaryl-CoA + CO2 + NADH + H+ (R01933, EC 1.2.1.-). Catalysed by dihydrolipoyl dehydrogenase: lpdA (FSC774_03270); 2-oxoglutarate dehydrogenase E2 component (dihydrolipoamide succinyltransferase): odhB (FSC774_00600).

[Compounds on the reference map, across all species]
Acetyl-CoA; L-Tryptophan; Anthranilate; 2-Oxoadipate; L-Kynurenine; Indolepyruvate; Acetoacetyl-CoA; Tryptamine; Indole; Glutaryl-CoA; 3-Hydroxyanthranilate; Indole-3-acetaldehyde; 5-Hydroxy-L-tryptophan; Serotonin; Crotonoyl-CoA; Indole-3-acetate; Indole-3-ethanol; N-Acetylserotonin; 7,8-Dihydroxykynurenate; (S)-3-Hydroxybutanoyl-CoA; 7,8-Dihydro-7,8-dihydroxykynurenate; 4-(2-Aminophenyl)-2,4-dioxobutanoate; Melatonin; 4-Hydroxy-2-quinolinecarboxylic acid; 2-Aminophenol; 2-Aminophenoxazin-3-one; N-Acetylisatin; 2-Aminomuconate; N-Acetylindoxyl; Xanthurenic acid; (Indol-3-yl)acetamide; L-Formylkynurenine; 2,3-Dihydroxyindole; Indole-3-acetaldehyde oxime; 3-Indoleacetonitrile; 3-Hydroxy-L-kynurenine; (Indol-3-yl)glycolaldehyde; gamma-Oxalocrotonate; 2-Formylaminobenzaldehyde; Quinolinate; 2-Aminomuconate semialdehyde; 2-Amino-3-carboxymuconate semialdehyde; 5-Hydroxyindoleacetaldehyde; 5-Hydroxyindoleacetate; 3-Hydroxykynurenamine; 4,8-Dihydroxyquinoline; 5-Hydroxykynurenamine; 4,6-Dihydroxyquinoline; Cinnavalininate; 5-(3'-Carboxy-3'-oxopropenyl)-4,6-dihydroxypicolinate; Formyl-N-acetyl-5-methoxykynurenamine; 6-Hydroxymelatonin; 3-Methylindolepyruvate; 4-(2-Amino-3-hydroxyphenyl)-2,4-dioxobutanoate; 5-Hydroxyindolepyruvate; Formyl-5-hydroxykynurenamine; 5-Hydroxy-N-formylkynurenine; 5-Hydroxykynurenine; 4-(2-Amino-5-hydroxyphenyl)-2,4-dioxobutanoate; Formylanthranilate; 5-(2'-Formylethyl)-4,6-dihydroxypicolinate; 5-(2'-Carboxyethyl)-4,6-dihydroxypicolinate; 5-(3'-Carboxy-3'-oxopropyl)-4,6-dihydroxypicolinate; Indoxyl; 5-Methoxytryptamine; 5-Methoxyindoleacetate; 6-Hydroxykynurenate; 8-Methoxykynurenate; 3-Methoxyanthranilate; 5-Hydroxyindoleacetylglycine; 3-Methyldioxyindole; 2-Formaminobenzoylacetate; Glucobrassicin; N-Methylserotonin; N-Methyltryptamine; Skatole; Picolinic acid; Indolylmethylthiohydroximate; Indolylmethyl-desulfoglucosinolate; S-(Indolylmethylthiohydroximoyl)-L-cysteine; N-Hydroxyl-tryptamine; (R)-(Indol-3-yl)lactate; 2-Oxoindole-3-acetate; Didemethylasterriquinone D

This pathway is Tryptophan metabolism - Francisella noatunensis subsp. noatunensis.
KEGG pathway fnn00380
Class: Metabolism > Amino acid metabolism

[Related pathways]
* Glycolysis / Gluconeogenesis; Benzoate degradation; Phenylalanine, tyrosine and tryptophan biosynthesis; Nicotinate and nicotinamide metabolism
